# Phytohormone action > auxin > transport > polar auxin transport

Organism: Setaria italica
Source: MapMan bin assignment (PLAZA 5.0)

Phytohormone action > auxin > transport > polar auxin transport > auxin transporter (PIN) (15):
Seita.5G241500, Seita.2G266100, Seita.5G351400, Seita.7G313600, Seita.8G021700, Seita.1G317400, Seita.4G189600, Seita.6G221100, Seita.7G323600, Seita.5G429600, Seita.5G295300, Seita.4G101300, Seita.3G082700, Seita.2G264800, Seita.3G136000

Phytohormone action > auxin > transport > polar auxin transport > regulatory kinase (PINOID) (2):
Seita.3G393100 Seita.5G123400

Phytohormone action > auxin > transport > polar auxin transport > regulatory protein (BIG) (1):
- Seita.2G154800

Identifier: 11.2.4.1
Parent bin: Phytohormone action > auxin > transport
Child terms with annotated genes: Phytohormone action > auxin > transport > polar auxin transport > auxin transporter (PIN) (15); Phytohormone action > auxin > transport > polar auxin transport > regulatory kinase (PINOID) (2); Phytohormone action > auxin > transport > polar auxin transport > regulatory protein (BIG) (1)
